DNA replication in Sulfurimonas gotlandica GD1

Class: Genetic information processing. Proteins placed by automatic annotation (unreviewed entries).

Member: ribonucleoside-diphosphate reductase (EC 1.17.4.1). Genes: nrdA (SMGD1_1238, B6BGX8), nrdB (SMGD1_1259, B6BGZ9)
  a 2'-deoxyribonucleoside 5'-diphosphate + [thioredoxin]-disulfide + H2O = a ribonucleoside 5'-diphosphate + [thioredoxin]-dithiol [RHEA:23252]
